Entner-Doudoroff pathway in Paraburkholderia phytofirmans OLGA172

Class: Carbohydrate metabolism. Proteins placed by automatic annotation (unreviewed entries).

Member: phosphogluconate dehydratase (EC 4.2.1.12). Genes: edd (AYM40_17580, A0A160FNA0)
  6-phospho-D-gluconate = 2-dehydro-3-deoxy-6-phospho-D-gluconate + H2O [RHEA:17277]
